MapMan bin: Cell division > asymmetric cell division
Species: Chenopodium quinoa
Database: MapMan bin assignment (MapMan store resource 546)
Identifier: 13.8
Parent bin: Cell division
Child terms with annotated genes: Cell division > asymmetric cell division > regulatory protein (SPCH) (2); Cell division > asymmetric cell division > polarity scaffold protein (BASL) (2); Cell division > asymmetric cell division > plasma membrane-to-nucleus signalling factor (BRX) (6); Cell division > asymmetric cell division > regulatory protein phosphatase (BSL) (1); Cell division > asymmetric cell division > regulatory protein kinase (PAX) (2); Cell division > asymmetric cell division > polarity scaffold protein (POLAR) (2)

Cell division > asymmetric cell division > regulatory protein (SPCH) (2):
aur62006151-ra, aur62019337-ra

Cell division > asymmetric cell division > polarity scaffold protein (BASL) (2):
- aur62032137-ra
- aur62039668-ra

Cell division > asymmetric cell division > plasma membrane-to-nucleus signalling factor (BRX) (6):
- aur62001499-ra
- aur62007391-ra
- aur62009871-ra
- aur62025176-ra
- aur62027338-ra
- aur62028998-ra

Cell division > asymmetric cell division > regulatory protein phosphatase (BSL) (1):
- aur62001558-ra

Cell division > asymmetric cell division > regulatory protein kinase (PAX) (2):
aur62023407-ra aur62043873-ra

Cell division > asymmetric cell division > polarity scaffold protein (POLAR) (2):
aur62012481-ra, aur62031606-ra
